Organism: Triticum aestivum
Source: MapMan bin assignment (PLAZA 5.0)

Genes assigned to this bin (4):
- LOC123085559 (lipid phosphate phosphatase gamma)
- LOC123092484 (lipid phosphate phosphatase gamma)
- LOC123097795 (lipid phosphate phosphatase gamma)
- LOC123190045 (lipid phosphate phosphatase gamma)

MapMan bin: Lipid metabolism > glycerolipid biosynthesis > diacylglycerol > phosphatidate phosphatase (LPP-gamma)
Identifier: 5.2.2.3
Parent bin: Lipid metabolism > glycerolipid biosynthesis > diacylglycerol
